CTP biosynthesis via de novo pathway in Pseudoduganella rivuli

Class: Pyrimidine metabolism. Proteins placed by automatic annotation (unreviewed entries).

Sub-pathway: UDP from UMP (UMPK route)
Step 1 of 1: UMP kinase (EC 2.7.4.22). Genes: pyrH (GJ700_07530, A0A7X2IKM1)
  UMP + ATP = UDP + ADP [RHEA:24400]

Sub-pathway: CTP from UDP
Step 2 of 2: CTP synthase (glutamine hydrolyzing) (EC 6.3.4.2). Genes: pyrG (GJ700_30130, A0A7X2IU40)
  UTP + L-glutamine + ATP + H2O = CTP + L-glutamate + ADP + phosphate + 2 H(+) [RHEA:26426]
  L-glutamine + H2O = L-glutamate + NH4(+) [RHEA:15889]
  UTP + NH4(+) + ATP = CTP + ADP + phosphate + 2 H(+) [RHEA:16597]
